7,8-dihydroneopterin triphosphate biosynthesis in Idiomarina xiamenensis 10-D-4

Class: Cofactor biosynthesis. Proteins placed by automatic annotation (unreviewed entries).

Sub-pathway: 7,8-dihydroneopterin triphosphate from GTP
Step 1 of 1: GTP cyclohydrolase I (EC 3.5.4.16). Genes: folE2 (A10D4_03000, K2KBT7)
  GTP + H2O = 7,8-dihydroneopterin 3'-triphosphate + formate + H(+) [RHEA:17473]
